Polypeptide chain elongation in Sphingobacterium corticibacter

Class: Protein biosynthesis. Proteins placed by automatic annotation (unreviewed entries).

Other members. Genes: efp (DC487_08330, A0A2T8HKE6)
